Organism: Corchorus olitorius

Inferred computationally, by protein orthology, from the curated rice pathway; names of forms and residue numbers follow that pathway's proteins.

Steps, following the curated links (steps without a link are placed after those that make their inputs):

1. cystathionine beta-lyase
Inputs: H2O + CYSTA
Outputs: L-homocysteine + NH3 + PYR
Location: plastid stroma
Catalyst: Homologues of aminotransferase / tyrosine transaminase [cytosol]
Where:
  CYSTA = cystathionine
  PYR = pyruvate
  Homologues of aminotransferase / tyrosine transaminase = any of A0A1R3JAQ6, A0A1R3JAI6, A0A1R3JAM7
Followed by: step 2, step 3

2. 5-methyltetrahydropteroyltriglutamate--homocysteine S-methyltransferase
Inputs: LHCYS + 5-methyltetrahydropteroyltri-L-glutamate
Outputs: L-Met + tetrahydropteroyltri-L-glutamate
Location: cytosol
Catalyst: A0A1R3HJE1, 5-methyltetrahydropteroyltriglutamate-homocysteine S-methyltransferase activity (EC 2.1.1.14)
Where:
  LHCYS = L-homocysteine
  5-methyltetrahydropteroyltri-L-glutamate = 5-methyltetrahydropteroyltri-L-glutamic acid
  L-Met = L-methionine zwitterion
  tetrahydropteroyltri-L-glutamate = tetrahydropteroyltri-L-glutamic acid
Leads on, in another pathway, to: Methionine adenosyltransferase

3. S-methyl-L-methionine+L-homocysteine->L-methionine
Inputs: LHCYS + SMM
Outputs: L-Met
Location: cytosol
Catalyst: homocysteine S-methyltransferase, S-adenosylmethionine-homocysteine S-methyltransferase activity (EC 2.1.1.10)
Where:
  SMM = S-methyl-L-methionine zwitterion
  homocysteine S-methyltransferase = any of A0A1R3K670, Homologues of homocysteine S-methyltransferase protein (LOC_OS12G41390.1)
  Homologues of homocysteine S-methyltransferase protein (LOC_OS12G41390.1) = any of A0A1R3ISV0, A0A1R3KDJ0
Follows, from another pathway: Methionine S-methyltransferase
Leads on, in another pathway, to: Methionine S-methyltransferase

4. homocysteine S-methyltransferase
Inputs: LHCYS + AdoMet
Outputs: AdoHcy + L-Met
Location: cytosol
Catalyst: homocysteine S-methyltransferase
Where:
  AdoMet = S-adenosyl-L-methionine zwitterion
  AdoHcy = S-adenosyl-L-homocysteine zwitterion

Participating genes (7): A0A1R3HJE1, A0A1R3ISV0, A0A1R3JAI6, A0A1R3JAM7, A0A1R3JAQ6, A0A1R3K670, A0A1R3KDJ0

Pathway: Methionine biosynthesis II
Plant Reactome R-COL-1119400; GO: L-methionine biosynthetic process (GO:0071265)

Parent pathway: Amino acid biosynthesis